Organism: Chlorocebus sabaeus. Proteins placed by automatic annotation (unreviewed entries).

Member: NAD(P)H oxidase (H2O2-forming) (EC 1.6.3.1). Genes: ENSCSAG00000009867.1 (A0A0D9RBB7)
  NADPH + O2 + H(+) = H2O2 + NADP(+) [RHEA:11260]
  NADH + O2 + H(+) = H2O2 + NAD(+) [RHEA:11264]
Member: NAD(P)H oxidase (H2O2-forming) (EC 1.6.3.1). Genes: ENSCSAG00000010204.1 (A0A0D9RC90)
  NADH + O2 + H(+) = H2O2 + NAD(+) [RHEA:11264]
  NADPH + O2 + H(+) = H2O2 + NADP(+) [RHEA:11260]
Member: iodide peroxidase (EC 1.11.1.8). Genes: ENSCSAG00000006892.1 (A0A0D9R3E8)
  2 iodide + H2O2 + 2 H(+) = diiodine + 2 H2O [RHEA:23336]
  [thyroglobulin]-3-iodo-L-tyrosine + [thyroglobulin]-3,5-diiodo-L-tyrosine + H2O2 = [thyroglobulin]-3,3',5-triiodo-L-thyronine + [thyroglobulin]-dehydroalanine + 2 H2O [RHEA:48968]
  2 [thyroglobulin]-3,5-diiodo-L-tyrosine + H2O2 = [thyroglobulin]-L-thyroxine + [thyroglobulin]-dehydroalanine + 2 H2O [RHEA:48964]
  [thyroglobulin]-3-iodo-L-tyrosine + iodide + H2O2 + H(+) = [thyroglobulin]-3,5-diiodo-L-tyrosine + 2 H2O [RHEA:48960]
  [thyroglobulin]-L-tyrosine + iodide + H2O2 + H(+) = [thyroglobulin]-3-iodo-L-tyrosine + 2 H2O [RHEA:48956]

Pathway: thyroid hormone biosynthesis (hormone biosynthesis) in Chlorocebus sabaeus.
